A KEGG organism pathway
Organism: Halobacterium sp. DL1 (Prokaryotes > Archaea > Methanobacteriota > Halobacterium)
Projected from a reference pathway through KEGG orthologs, so not all of it need apply to this organism.

Genes:
- HALDL1_09795: 8-oxoguanine DNA glycosylase [K03660; EC 3.2.2.-, 4.2.99.18]
- HALDL1_06120: endonuclease III [K10773; EC 3.2.2.-, 4.2.99.18]
- HALDL1_07085: endonuclease III [K10773; EC 3.2.2.-, 4.2.99.18]
- HALDL1_12040: adenine glycosylase [K03575; EC 3.2.2.31]
- HALDL1_02180: DNA polymerase [K04802]
- HALDL1_10540: endonuclease [K04799; EC 3.1.-.-]
- HALDL1_08665: DNA ligase [K10747; EC 6.5.1.1, 6.5.1.6, 6.5.1.7]
- HALDL1_10110: 3-methyladenine DNA glycosylase [K01247; EC 3.2.2.21]
- HALDL1_09545: uracil-DNA glycosylase [K21929; EC 3.2.2.27]
- HALDL1_15275: DNA polymerase [K21929; EC 3.2.2.27]
- HALDL1_05040: endonuclease IV [K01151; EC 3.1.21.2]
- HALDL1_16330: recombinase RecJ [K07462; EC 3.1.-.-]
- ligA (HALDL1_01530): NAD-dependent DNA ligase LigA [K01972; EC 6.5.1.2]

The pathway described above: Base excision repair - Halobacterium sp. DL1
KEGG pathway hdl03410
Class: Genetic Information Processing > Replication and repair
